Folate biosynthesis - Pikeienuella piscinae
KEGG pathway hdh00790
Organism: Pikeienuella piscinae (Prokaryotes > Bacteria > Alphaproteobacteria > Pikeienuella)
Genes are placed on KEGG's reference pathway by orthology. The organism may not use every step.
Class: Metabolism > Metabolism of cofactors and vitamins

Molybdenum cofactor biosynthesis, GTP => molybdenum cofactor (module M00880, complete in this genome)
1. GTP => (8S)-3',8-Cyclo-7,8-dihydroguanosine 5'-triphosphate. GTP + S-Adenosyl-L-methionine + Reduced acceptor <=> (8S)-3',8-Cyclo-7,8-dihydroguanosine 5'-triphosphate + 5'-Deoxyadenosine + L-Methionine + Acceptor (R09394, EC 4.1.99.22). Catalysed by GTP 3',8-cyclase: moaA (G5B40_13070).
2. (8S)-3',8-Cyclo-7,8-dihydroguanosine 5'-triphosphate => Precursor Z. (8S)-3',8-Cyclo-7,8-dihydroguanosine 5'-triphosphate + H2O <=> Precursor Z + Diphosphate (R11372, EC 4.6.1.17). Catalysed by cyclic pyranopterin monophosphate synthase: moaC (G5B40_00045).
3. Precursor Z => Molybdopterin. Precursor Z + 2 Thiocarboxy-[sulfur-carrier protein] <=> Molybdopterin + 2 Sulfur-carrier protein (R09395, EC 2.8.1.12). Catalysed by molybdopterin synthase catalytic subunit: G5B40_17950.
4. Molybdopterin => Adenylated molybdopterin. ATP + Molybdopterin <=> Diphosphate + Adenylated molybdopterin (R09726, EC 2.7.7.75). Catalysed by molybdopterin adenylyltransferase: moaB (G5B40_16395).
5. Adenylated molybdopterin => Molybdoenzyme molybdenum cofactor. Adenylated molybdopterin + Molybdate <=> Molybdoenzyme molybdenum cofactor + AMP + H2O (R09735, EC 2.10.1.1). Catalysed by molybdopterin molybdotransferase: G5B40_00040, G5B40_09910.

Tetrahydrofolate biosynthesis, GTP => THF (module M00126, partly present)
1. GTP => Formamidopyrimidine nucleoside triphosphate. GTP + H2O <=> Formamidopyrimidine nucleoside triphosphate (R00428, EC 3.5.4.16). Catalysed by GTP cyclohydrolase IA: G5B40_12415; GTP cyclohydrolase IB: G5B40_02255.
2. Formamidopyrimidine nucleoside triphosphate => 2,5-Diaminopyrimidine nucleoside triphosphate. Formamidopyrimidine nucleoside triphosphate + H2O <=> 2,5-Diaminopyrimidine nucleoside triphosphate + Formate (R05046, EC 3.5.4.16). Catalysed by GTP cyclohydrolase IA: G5B40_12415; GTP cyclohydrolase IB: G5B40_02255.
3. 2,5-Diaminopyrimidine nucleoside triphosphate <=> 2,5-Diamino-6-(5'-triphosphoryl-3',4'-trihydroxy-2'-oxopentyl)-amino-4-oxopyrimidine (R05048, EC 3.5.4.16). Catalysed by GTP cyclohydrolase IA: G5B40_12415; GTP cyclohydrolase IB: G5B40_02255.
4. 2,5-Diamino-6-(5'-triphosphoryl-3',4'-trihydroxy-2'-oxopentyl)-amino-4-oxopyrimidine => 7,8-Dihydroneopterin 3'-triphosphate. 7,8-Dihydroneopterin 3'-triphosphate + H2O <=> 2,5-Diamino-6-(5'-triphosphoryl-3',4'-trihydroxy-2'-oxopentyl)-amino-4-oxopyrimidine (R04639, EC 3.5.4.16). Catalysed by GTP cyclohydrolase IA: G5B40_12415; GTP cyclohydrolase IB: G5B40_02255.
5. 7,8-Dihydroneopterin 3'-triphosphate => Dihydroneopterin phosphate. Reaction R04638. No gene is listed for this step.
6. Dihydroneopterin phosphate => 7,8-Dihydroneopterin. Reaction R04621. No gene is listed for this step.
7. 7,8-Dihydroneopterin => 6-(Hydroxymethyl)-7,8-dihydropterin. 7,8-Dihydroneopterin <=> Glycolaldehyde + 6-(Hydroxymethyl)-7,8-dihydropterin (R03504, EC 4.1.2.25). Catalysed by 7,8-dihydroneopterin aldolase/epimerase/oxygenase: G5B40_03935.
8. 6-(Hydroxymethyl)-7,8-dihydropterin => 6-Hydroxymethyl-7,8-dihydropterin diphosphate. ATP + 6-(Hydroxymethyl)-7,8-dihydropterin <=> AMP + 6-Hydroxymethyl-7,8-dihydropterin diphosphate (R03503, EC 2.7.6.3). Catalysed by 2-amino-4-hydroxy-6-hydroxymethyldihydropteridine diphosphokinase: folK (G5B40_18370).
9. From the product of step 7: 6-(Hydroxymethyl)-7,8-dihydropterin => Dihydropteroate. 6-(Hydroxymethyl)-7,8-dihydropterin + 4-Aminobenzoate <=> Dihydropteroate + H2O (R03066, EC 2.5.1.15). Catalysed by dihydropteroate synthase: folP (G5B40_07420).
10. From the product of step 8: 6-Hydroxymethyl-7,8-dihydropterin diphosphate => Dihydropteroate. 6-Hydroxymethyl-7,8-dihydropterin diphosphate + 4-Aminobenzoate <=> Diphosphate + Dihydropteroate (R03067, EC 2.5.1.15). Catalysed by dihydropteroate synthase: folP.
11. Dihydropteroate => Dihydrofolate. ATP + Dihydropteroate + L-Glutamate <=> ADP + Orthophosphate + Dihydrofolate (R02237, EC 6.3.2.12, 6.3.2.17). Catalysed by dihydrofolate synthase / folylpolyglutamate synthase: G5B40_17720.
12. Dihydrofolate <=> Tetrahydrofolate. Reaction R00936 or R00939. No gene is listed for this step.

Further reactions
GTP => 2,5-Diamino-6-(5-phospho-D-ribosylamino)pyrimidin-4(3H)-one. GTP + 4 H2O <=> Formate + 2,5-Diamino-6-(5-phospho-D-ribosylamino)pyrimidin-4(3H)-one + 2 Orthophosphate (R00425, EC 3.5.4.25). Catalysed by GTP cyclohydrolase II: ribA (G5B40_12885); 3,4-dihydroxy 2-butanone 4-phosphate synthase / GTP cyclohydrolase II: ribB (G5B40_01640).
7,8-Dihydroneopterin => 7,8-Dihydroxanthopterin. 7,8-Dihydroneopterin + Oxygen <=> 7,8-Dihydroxanthopterin + Formate + Glycolaldehyde (R11037, EC 1.13.11.81). Catalysed by 7,8-dihydroneopterin aldolase/epimerase/oxygenase: G5B40_03935.
7,8-Dihydroneopterin <=> 7,8-Dihydromonapterin (R11073, EC 5.1.99.8). Catalysed by 7,8-dihydroneopterin aldolase/epimerase/oxygenase: G5B40_03935.
Tetrahydrofolate <=> THF-L-glutamate. ATP + Tetrahydrofolate + L-Glutamate <=> ADP + Orthophosphate + THF-L-glutamate (R00942, EC 6.3.2.17). Catalysed by dihydrofolate synthase / folylpolyglutamate synthase: G5B40_17720.
Tetrahydrobiopterin => 4a-Hydroxytetrahydrobiopterin. L-Phenylalanine + Tetrahydrobiopterin + Oxygen <=> L-Tyrosine + 4a-Hydroxytetrahydrobiopterin (R07211, EC 1.14.16.1). Catalysed by phenylalanine-4-hydroxylase: G5B40_17440.
4a-Hydroxytetrahydrobiopterin => Dihydrobiopterin. 4a-Hydroxytetrahydrobiopterin <=> Dihydrobiopterin + H2O (R04734, EC 4.2.1.96). Catalysed by 4a-hydroxytetrahydrobiopterin dehydratase: G5B40_16815.
Molybdoenzyme molybdenum cofactor => Guanylyl molybdenum cofactor. Molybdoenzyme molybdenum cofactor + GTP <=> Guanylyl molybdenum cofactor + Diphosphate (R11581, EC 2.7.7.77). Catalysed by molybdenum cofactor guanylyltransferase: mobA (G5B40_09900).
Molybdoenzyme molybdenum cofactor => Cytidylyl molybdenum cofactor. Molybdoenzyme molybdenum cofactor + CTP <=> Cytidylyl molybdenum cofactor + Diphosphate (R11582, EC 2.7.7.76). Catalysed by molybdenum cofactor cytidylyltransferase: G5B40_17610.
THF-polyglutamate <=> THF-polyglutamate. ATP + THF-polyglutamate(n) + L-Glutamate <=> ADP + Orthophosphate + THF-polyglutamate(n+1) (R04241, EC 6.3.2.17). Catalysed by dihydrofolate synthase / folylpolyglutamate synthase: G5B40_17720.

Modules complete in this genome
Molybdenum cofactor biosynthesis, GTP => molybdenum cofactor (M00880)
